MapMan bin: Protein homeostasis > proteolysis > metallopeptidase activities > carboxypeptidase activities > M14-class carboxypeptidase
Species: Physcomitrium patens
Database: MapMan bin assignment (PLAZA 5.0)
Identifier: 19.4.5.7.1
Parent bin: Protein homeostasis > proteolysis > metallopeptidase activities > carboxypeptidase activities

Genes assigned to this bin (1):
- LOC112273642 (uncharacterized LOC112273642)
